L-cysteine biosynthesis in Brochothrix campestris FSL F6-1037

Class: Amino-acid biosynthesis. Proteins placed by automatic annotation (unreviewed entries).

Sub-pathway: L-cysteine from L-serine
Step 1 of 2: serine O-acetyltransferase (EC 2.3.1.30). Genes: BCAMP_04512 (W7CW11)
  L-serine + acetyl-CoA = O-acetyl-L-serine + CoA [RHEA:24560]
Step 2 of 2: cysteine synthase (EC 2.5.1.47). Genes: BCAMP_10695 (W7CL34)
  O-acetyl-L-serine + hydrogen sulfide = L-cysteine + acetate [RHEA:14829]
